Valine, leucine and isoleucine degradation in Meiothermus timidus DSM 17022
Subsystem of EMBL GEMs Meiothermus timidus DSM 17022, a genome-scale metabolic model of Meiothermus timidus DSM 17022. It holds 4 reactions and 2 genes.
The model file names no subsystems; reactions are grouped by the subsystem or pathway that their identifiers have in BiGG, VMH, KEGG or MetaCyc, so a group may be only a fragment of its pathway.

1. 3-hydroxyacyl-CoA dehydratase (3-hydroxyisobutyryl-CoA) (mitochondria), EC 4.2.1.17
   H2O + 2-Methylprop-2-enoyl-CoA -> (S)-3-Hydroxyisobutyryl-CoA  (cytosol)

2. 2 Methylprop 2 enoyl CoA  2 Methylbut 2 enoyl CoA, EC 4.2.1.17
   H2O + Trans-2-Methylbut-2-enoyl-CoA <-> (S)-3-Hydroxy-2-methylbutyryl-CoA  (cytosol)

3. 3 hydroxyacyl CoA dehydrogenase  2 Methylacetoacetyl CoA, EC 1.1.1.35
   NAD+ + (S)-3-Hydroxy-2-methylbutyryl-CoA <-> H+ + NADH + 2-Methyl-3-acetoacetyl-CoA  (cytosol)
   Genes: WP_018466567.1

4. 2-Methylacetyl-CoA thiolase, EC 2.3.1.9
   CoA + 2-Methyl-3-acetoacetyl-CoA -> Acetyl-CoA + Propanoyl-CoA  (cytosol)
   Genes: WP_018466564.1

Genes: WP_018466567.1, WP_018466564.1